Pyridoxal phosphate biosynthesis in Pseudoduganella albidiflava DSM 17472

Genome GCF_004322755.1 (Betaproteobacteria); 5 of 8 orthologous groups present.

- PdxB, 4-phosphoerythronate dehydrogenase (COG1052; EC 1.1.1.290): EYF70_RS12225 (WP_131149058.1, 329 aa), EYF70_RS15795 (WP_131146268.1, 320 aa), EYF70_RS16095 (WP_131146318.1, 316 aa)
- dxs, Deoxyxylulose-5-phosphate synthase (COG1154; EC 2.2.1.7): EYF70_RS24200 (WP_131147679.1, 623 aa)
- pdxA, 4-hydroxy-L-threonine phosphate dehydrogenase PdxA (COG1995; EC 1.1.1.262): EYF70_RS00335 (WP_131143609.1, 355 aa)
- pdxJ, Pyridoxine 5'-phosphate synthase PdxJ (COG0854; EC 2.6.99.2): EYF70_RS07740 (WP_131144885.1, 252 aa)
- pdxH, Pyridoxine/pyridoxamine 5'-phosphate oxidase (COG0259; EC 1.4.3.5): EYF70_RS01135 (WP_131143755.1, 411 aa)
Not found in this genome: pdxK (COG2240), SNZ1 (COG0214), SNZ2 (COG0311)
